Lrp6
Organism: Rattus norvegicus (translated from human by orthology)
Identifier: A0A0G2K0H3

Regulation collected from pathway and interaction resources:
Wnt3a activates Lrp6 [BioGRID, CellCall, CellTalkDB, DIP, Fantom5, HINT, HPRD, IntAct, NetPath, REACH, Ramilowski2015, SIGNOR, SPIKE, STRING, Sparser, Wang, connectomeDB2020, iTALK; PMID 19910923, 14739301, 21944579, 22726442, 33961781, 12897152, 13, 19339249, 20093360, 16890161, 18772438, 22491013, 23400998, 24265322, 25336320, 15578921, 21078818]
Dkk1 activates (majority of sources) or inhibits Lrp6 [CancerCellMap, CellCall, CellPhoneDB, CellTalkDB, Cui2007, DIP, ELM, Fantom5, HINT, HPMR, HPRD, IntAct, KEGG, LMPID, NetPath, Ramilowski2015, SIGNOR, SPIKE, STRING, SignaLink3, Wang, connectomeDB2020, iTALK; PMID 11448771, 11516963, 11357136, 12527209, 29925589, 21944579, 21984209, 22000856, 27524201, 28052259, 33961781, 11, 19339249, 18988627, 21071413, 23331499]
Gsk3b activates Lrp6 [ACSN, HINT, HPRD, IntAct, Lit-BM-17, PhosphoPoint, PhosphoSite, REACH, SIGNOR, SignaLink3, Sparser, Wang, iPTMnet; PMID 17318175, 19366350, 21406690, 21606194, 21709260, 16365045, 16890161, 19107203, 24642411, 16341017, 22357953, 33388549, 16340998, 23331499]
Csnk1g1 activates (majority of sources) or inhibits Lrp6 [NCI-PID, PhosphoSite, SIGNOR, SignaLink3, Wang, iPTMnet; PMID 16341016, 17569865, 18772438, 21304492, 24412065, 26140605, 16341017, 18077588, 19107203, 19309792, 16340998, 23331499]
A0A8I6GCP2 activates Lrp6 [PhosphoSite, SIGNOR, SignaLink3, Wang, iPTMnet; PMID 14731402, 16341017, 16890161, 21887268, 24794231, 25301071, 25735981, 27821587, 34615853, 20229235, 23331499]
Gsk3a (Glycogen synthase kinase-3 alpha) activates Lrp6 [ACSN, ELM, HINT, IntAct, PhosphoSite, SIGNOR, SPIKE, Wang, iPTMnet; PMID 17318175, 19366350, 21406690, 21606194, 21709260, 14731402, 24642411, 16365045, 30824926, 35487243, 20229235]
Mapk1 activates Lrp6 [ACSN, SIGNOR, iPTMnet; PMID 11226259, 12063245, 12738796, 15547943, 17496910, 18039929, 19541618, 19565474, 21965663, 20974802]
Mapk3 (Mitogen-activated protein kinase 3) activates Lrp6 [ACSN, PhosphoSite, SIGNOR, iPTMnet; PMID 11226259, 12063245, 12738796, 15547943, 17496910, 18039929, 19541618, 19565474, 21965663, 20974802]
A6KCA8 activates Lrp6 [CancerCellMap, CellCall, CellTalkDB, Fantom5, HINT, HPRD, NetPath, REACH, Ramilowski2015, SIGNOR, SPIKE, STRING, SignaLink3, Wang, connectomeDB2020, iTALK; PMID 11029007, 11448771, 11, 29444668, 21078818, 10557084, 18988627, 21071413, 23331499]
Cdk14 activates Lrp6 [ACSN, PhosphoSite, SIGNOR, Sparser, dbPTM, iPTMnet; PMID 18077588, 20059949, 20229235, 20627573, 30930164, 24794231, 16341017, 17698587, 19801552]
Dab2 (Disabled homolog 2) inhibits Lrp6 [ACSN, SIGNOR; PMID 15518237, 17318175, 19561074, 19581931, 20460648, 21304492, 21498506, 22491013]
A6HVT2 acts on Lrp6 [CellCall, CellPhoneDB, CellTalkDB, Cui2007, DIP, Fantom5, HINT, HPMR, HPRD, LMPID, Ramilowski2015, STRING, Wang, connectomeDB2020, iTALK; PMID 11357136, 11742004, 12527209, 29925589, 21944579, 33961781]
Sost (Sclerostin) activates (majority of sources) or inhibits Lrp6 [CellCall, CellTalkDB, DIP, ELM, Fantom5, HINT, HPMR, ICELLNET, IntAct, KEGG, LMPID, Ramilowski2015, Wang, connectomeDB2020, iTALK; PMID 15778503, 21944579, 22696217, 15908424, 33097721, 33961781]
A0A0G2K885 activates Lrp6 [Cellinker, HINT, SignaLink3; PMID 29925589, 27524201, 12050670, 23331499]
Csnk1d (Casein kinase I isoform delta) activates Lrp6 [REACH, SIGNOR, SignaLink3; PMID 23778311, 35487243, 20229235, 23331499]
Fzd8 (Frizzled-8) activates Lrp6 [HINT, HPRD, NetPath, SIGNOR, SPIKE, Wang; PMID 11029007, 11448771, 20093360, 21078818]
Wnt5a activates Lrp6 [CellCall, CellTalkDB, Cellinker, NetPath, SIGNOR; PMID 23462101, 18606138, 19056682, 15578921]
A0A0G2JZF4 activates Lrp6 [CellCall, CellTalkDB, Cellinker, Fantom5, SIGNOR, STRING, iTALK; PMID 32196115, 23209147, 15578921]
A6HCL8 activates (majority of sources) or inhibits Lrp6 [Cellinker, SIGNOR, SignaLink3, Wang; PMID 29925589, 12050670, 23331499]
A6IS66 activates Lrp6 [ACSN, CellTalkDB, Fantom5, HPMR, NetPath, Ramilowski2015, STRING, Wang, connectomeDB2020, iTALK; PMID 17804805, 18400942, 17976036]
Csnk1e activates Lrp6 [PhosphoSite, SIGNOR, SignaLink3, iPTMnet; PMID 16513652, 20229235, 23331499]
Grk6 activates Lrp6 [SIGNOR, SignaLink3, iPTMnet; PMID 19801552, 20229235, 23331499]
Prkaca activates Lrp6 [ACSN, PhosphoSite, SIGNOR, iPTMnet; PMID 21262972, 21406690, 18981475]
Sostdc1 (Sclerostin domain-containing protein 1) acts on Lrp6 [CellPhoneDB, CellTalkDB, LMPID, connectomeDB2020; PMID 12900447, 21944579, 20724449]
Znrf3 inhibits Lrp6 [BioGRID, SIGNOR; PMID 36131013, 22575959, 23151663]
A6HJT1 activates Lrp6 [CellCall, CellTalkDB, Fantom5, HPMR, Ramilowski2015, SIGNOR, STRING, Wang, connectomeDB2020, iTALK; PMID 18528331, 15578921]
A6IB96 activates Lrp6 [CellCall, CellTalkDB, Fantom5, SIGNOR, STRING, iTALK; PMID 12857724, 15578921]
A6J2U6 acts on Lrp6 [CellCall, Cellinker, REACH, Sparser; PMID 23209147, 24316074]
Caprin2 activates Lrp6 [SIGNOR, SignaLink3; PMID 19619488, 23331499]
Ccn2 (CCN family member 2) activates Lrp6 [CellTalkDB, Cellinker, Fantom5, HPMR, Ramilowski2015, SIGNOR, Wang, connectomeDB2020, iTALK; PMID 15105373, 18528331]
Fzd5 activates Lrp6 [CancerCellMap, HPRD, SIGNOR, Wang; PMID 12857724, 18077588]
Grk5 activates Lrp6 [NCI-PID, SIGNOR, Wang, iPTMnet; PMID 19801552, 2787365]
Pth (Parathyroid hormone) acts on Lrp6 [CellTalkDB, REACH, Sparser; PMID 22589223, 19884009]
Rspo3 acts on Lrp6 [CellTalkDB, Cellinker, Fantom5, NetPath, Ramilowski2015, connectomeDB2020, iTALK, talklr; PMID 16543246, 17976036]
Src (Proto-oncogene tyrosine-protein kinase Src) inhibits Lrp6 [SIGNOR, Sparser; PMID 33388549, 25391905]
Wnt10b activates Lrp6 [CellCall, Cellinker, SIGNOR; PMID 23209147, 15578921]
Wnt9a activates Lrp6 [CellCall, Cellinker, SIGNOR; PMID 23209147, 15578921]
A0A8I6ACI7 acts on Lrp6 [CellTalkDB; PMID 22461740]
A6HG06 activates Lrp6 [SIGNOR, Wang; PMID 10196136]
A6HJL6 activates Lrp6 [SIGNOR, Wang; PMID 18077588]
A6HJT0 activates Lrp6 [CellCall, CellTalkDB, NetPath, SIGNOR; PMID 20093360]
A6I6F2 activates Lrp6 [SIGNOR; PMID 15578921]
A6IE62 activates Lrp6 [KEGG, SIGNOR; PMID 15578921]
A6IQ25 activates Lrp6 [SIGNOR; PMID 21304492]
A6IW64 inhibits Lrp6 [CellCall, CellTalkDB, Cellinker, Wang, connectomeDB2020; PMID 29925589]
A6JVW3 activates Lrp6 [SIGNOR; PMID 15578921]
App (Amyloid-beta precursor protein) acts on Lrp6 [CellTalkDB; PMID 30232325]
Bmp4 acts on Lrp6 [CellTalkDB; PMID 19553665]
Cav1 activates Lrp6 [InnateDB, SIGNOR; PMID 16890161]
Cdh1 (Cadherin-1) activates Lrp6 [SIGNOR; PMID 20940130]
Cklf (Chemokine-like factor) acts on Lrp6 [CellTalkDB, HuRI; PMID 32103204]
Cripto activates Lrp6 [SignaLink3; PMID 23022962]
Csnk1g3 activates Lrp6 [SIGNOR; PMID 35487243]
Dvl1 (Segment polarity protein dishevelled homolog DVL-1) activates Lrp6 [SIGNOR, Wang; PMID 17569865]
Dvl3 acts on Lrp6 [Sparser, Wang; PMID 22357953]
Fzd4 (Frizzled-4) activates Lrp6 [SIGNOR, Wang; PMID 18077588]
Igfbp4 (Insulin-like growth factor-binding protein 4) acts on Lrp6 [CellTalkDB, Cellinker, Fantom5, Ramilowski2015, STRING, connectomeDB2020, iTALK; PMID 18528331]
Mapk8 activates Lrp6 [SIGNOR; PMID 20974802]
Pth1r activates Lrp6 [SIGNOR; PMID 23151663]
Sik2 activates Lrp6 [SIGNOR; PMID 35277657]
Wnt2b acts on Lrp6 [CellCall, Cellinker; PMID 23209147]
Wnt4 activates Lrp6 [SIGNOR; PMID 15578921]
Wnt5b activates Lrp6 [SIGNOR; PMID 15578921]
Wnt6 acts on Lrp6 [CellCall, Cellinker; PMID 23209147]
Wnt8b activates Lrp6 [SIGNOR; PMID 15578921]
Signalling regulators without a cited paper, each inhibits Lrp6: A0A8J8XL70 [CellCall, KEGG]; A6ITH4, Apcdd1, Kcnn1 [KEGG]; Ubb [Cui2007, Wang]; Wif1 [Wang]
Signalling regulators without a cited paper, each activates Lrp6: A6IAP1, A6IER1, Atp6v0d1, Atp6v0d2, Atp6v1d, Atp6v1g1, Atp6v1g2, Atp6v1g3, Atp6v1h [Wang]; Bambi [KEGG]
Signalling regulators without a cited paper, each acts on Lrp6: Apob [CellTalkDB, Fantom5, STRING, iTALK]
A0A0G2JSI8 regulates transcription of Lrp6 [HTRIdb; PMID 20610535]
Foxp3 regulates transcription of Lrp6 [HTRIdb; PMID 20554955]
Binding partners, no direction known: A0A8I6A282 [HPRD, SPIKE; PMID 16564009, 17145710]; Antxr1 [HPRD, SPIKE; PMID 16564009, 17145710]; Fzd1 [CancerCellMap, Cui2007, NetPath, SPIKE, Wang; PMID 14739301]; Fzd10 [KEGG, Wang]; Lrp6 [DIP, HINT, HPRD, IntAct, NetPath, SPIKE; PMID 21984209, 12897152, 22000856, 33097721, 11448771, 14739301, 19056682, 19075000, 19339249, 20093360]; Lrrk2 [HINT, IntAct, Lit-BM-17; PMID 22899650, 27013965]